Organism: Pseudothauera rhizosphaerae. Proteins placed by automatic annotation (unreviewed entries).

Member: 6-carboxytetrahydropterin synthase (EC 4.1.2.50). Genes: queD (E6O51_03990, A0A4S4ATN7)
  7,8-dihydroneopterin 3'-triphosphate + H2O = 6-carboxy-5,6,7,8-tetrahydropterin + triphosphate + acetaldehyde + 2 H(+) [RHEA:27966]
Member: 7-carboxy-7-deazaguanine synthase (EC 4.3.99.3). Genes: queE (E6O51_15245, A0A4S4AJ62)
  6-carboxy-5,6,7,8-tetrahydropterin + H(+) = 7-carboxy-7-carbaguanine + NH4(+) [RHEA:27974]
Member: 7-cyano-7-deazaguanine synthase (EC 6.3.4.20). Genes: queC (E6O51_15250, A0A4S4AM21)
  7-carboxy-7-carbaguanine + NH4(+) + 2 ATP = 7-cyano-7-carbaguanine + 2 AMP + 2 diphosphate + 2 H(+) [RHEA:27982]

Pathway: 7-cyano-7-deazaguanine biosynthesis (purine metabolism) in Pseudothauera rhizosphaerae.
